Pathway: Sphingolipid metabolism - Mangifera indica (mango)
KEGG pathway minc00600
Organism: Mangifera indica (mango) (Eukaryotes > Plants > Eudicots > Sumac family)
The steps and any description are KEGG's general ones. This genome's genes are matched to them by orthology.
Class: Metabolism > Lipid metabolism

Sphingosine biosynthesis (module M00099, complete in this genome):
Step 1: Palmitoyl-CoA => 3-Dehydrosphinganine. Palmitoyl-CoA + L-Serine <=> 3-Dehydrosphinganine + CoA + CO2 (R01281, EC 2.3.1.50). Catalysed by serine palmitoyltransferase: 123197057, 123199466, 123223362, 123229001.
Step 2: 3-Dehydrosphinganine => Sphinganine. Sphinganine + NADP+ <=> 3-Dehydrosphinganine + NADPH + H+ (R02978, EC 1.1.1.102). Catalysed by 3-dehydrosphinganine reductase: 123221631.
Step 3: Sphinganine => Dihydroceramide. Acyl-CoA + Sphinganine <=> CoA + Dihydroceramide (R06517, EC 2.3.1.291, 2.3.1.297). Catalysed by very-long-chain ceramide synthase: 123195717, 123212698, 123217661; ceramide synthase: 123215140.
Step 4: Dihydroceramide => N-Acylsphingosine. Dihydroceramide + 2 Ferrocytochrome b5 + Oxygen + 2 H+ <=> N-Acylsphingosine + 2 Ferricytochrome b5 + 2 H2O (R06519, EC 1.14.19.17). Catalysed by sphingolipid 4-desaturase/C4-monooxygenase: 123192429.
Step 5: N-Acylsphingosine => Sphingosine. N-Acylsphingosine + H2O <=> Fatty acid + Sphingosine (R01494, EC 3.5.1.23). Catalysed by neutral ceramidase: 123206242, 123220884, 123225572, 123229356.

Sphingosine degradation (module M00100, complete in this genome):
Step 1: Sphingosine => Sphingosine 1-phosphate. Sphingosine + ATP <=> Sphingosine 1-phosphate + ADP (R01926, EC 2.7.1.91). Catalysed by sphingosine kinase: 123193232, 123219402.
Step 2: Sphingosine 1-phosphate => Ethanolamine phosphate. Sphingosine 1-phosphate <=> Ethanolamine phosphate + Hexadecenal (R06516, EC 4.1.2.27). Catalysed by sphinganine-1-phosphate aldolase: 123215020.

Further reactions:
Dihydroceramide => Sphinganine. Dihydroceramide + H2O <=> Fatty acid + Sphinganine (R06518, EC 3.5.1.23). Catalysed by dihydroceramidase: 123205771, 123210063, 123218663, 123221668, 123230309; neutral ceramidase: 123206242, 123220884, 123225572, 123229356.
Sphinganine => Sphinganine 1-phosphate. ATP + Sphinganine <=> ADP + Sphinganine 1-phosphate (R02976, EC 2.7.1.91). Catalysed by sphingosine kinase: 123193232, 123219402.
Sphinganine 1-phosphate => Ethanolamine phosphate. Sphinganine 1-phosphate <=> Ethanolamine phosphate + Hexadecanal (R02464, EC 4.1.2.27). Catalysed by sphinganine-1-phosphate aldolase: 123215020.
Sphinganine => Phytosphingosine. Sphinganine + 2 Ferrocytochrome b5 + Oxygen + 2 H+ <=> Phytosphingosine + 2 Ferricytochrome b5 + H2O (R06525, EC 1.14.18.5). Catalysed by sphinganine C4-monooxygenase: 123203502, 123212868, 123217624, 123229785.
Phytoceramide => Phytosphingosine. Phytoceramide + H2O <=> Fatty acid + Phytosphingosine (R06528, EC 3.5.1.23). Catalysed by neutral ceramidase: 123206242, 123220884, 123225572, 123229356.
Dihydroceramide => Phytoceramide. Dihydroceramide + 2 Ferrocytochrome b5 + Oxygen + 2 H+ <=> Phytoceramide + 2 Ferricytochrome b5 + H2O (R06526, EC 1.14.18.5). Catalysed by sphinganine C4-monooxygenase: 123203502, 123212868, 123217624, 123229785.
N-Acylsphingosine => Ceramide 1-phosphate. ATP + N-Acylsphingosine <=> ADP + Ceramide 1-phosphate (R01495, EC 2.7.1.138). Catalysed by ceramide kinase: 123197764, 123226461.
Digalactosylceramide => Galactosylceramide. Digalactosylceramide + H2O <=> Galactosylceramide + D-Galactose (R04019, EC 3.2.1.22). Catalysed by alpha-galactosidase: 123193379, 123195825, 123214457, 123214779, 123217471, 123217472, 123217473, 123218157.
Sphingosine => N-Acylsphingosine. Acyl-CoA + Sphingosine <=> CoA + N-Acylsphingosine (R01496, EC 2.3.1.291, 2.3.1.297). Catalysed by very-long-chain ceramide synthase: 123195717, 123212698, 123217661; ceramide synthase: 123215140.
Glucosylceramide => N-Acylsphingosine. Glucosylceramide + H2O <=> D-Glucose + N-Acylsphingosine (R01498, EC 3.2.1.45). Catalysed by non-lysosomal glucosylceramidase: 123193279, 123207146, 123211567, 123214751, 123220709, 123228913.
Lactosylceramide => Glucosylceramide. Lactosylceramide + H2O <=> Glucosylceramide + D-Galactose (R03355, EC 3.2.1.23). Catalysed by beta-galactosidase: 123193048; beta-galactosidase: 123205790, 123218125.
Gangliotriaosylceramide-II3 sulfate => Lactosylceramide sulfate. Gangliotriaosylceramide-II3 sulfate + H2O <=> Lactosylceramide sulfate + N-Acetyl-D-galactosamine (R12963, EC 3.2.1.52). Catalysed by hexosaminidase: 123196933, 123218114, 123218216, 123218230, 123220851, 123227415, 123227874.
Globoside => alpha-D-Galactosyl-(1->4)-beta-D-galactosyl-(1->4)-beta-D-glucosyl-(1<->1)-ceramide. alpha-D-Galactosyl-(1->4)-beta-D-galactosyl-(1->4)-beta-D-glucosyl-(1<->1)-ceramide + N-Acetyl-D-galactosamine <=> Globoside + H2O (R04184, EC 3.2.1.52). Catalysed by hexosaminidase: 123196933, 123218114, 123218216, 123218230, 123220851, 123227415, 123227874.
alpha-D-Galactosyl-(1->4)-beta-D-galactosyl-(1->4)-beta-D-glucosyl-(1<->1)-ceramide => Lactosylceramide. alpha-D-Galactosyl-(1->4)-beta-D-galactosyl-(1->4)-beta-D-glucosyl-(1<->1)-ceramide + H2O <=> D-Galactose + Lactosylceramide (R03618, EC 3.2.1.22). Catalysed by alpha-galactosidase: 123193379, 123195825, 123214457, 123214779, 123217471, 123217472, 123217473, 123218157.
D-Galactosyl-N-acetyl-D-galactosaminyl-(N-acetylneuraminyl)-D-galactosyl-D-glucosylceramide => N-Acetyl-D-galactosaminyl-(N-acetylneuraminyl)-D-galactosyl-D-glucosylceramide. D-Galactosyl-N-acetyl-D-galactosaminyl-(N-acetylneuraminyl)-D-galactosyl-D-glucosylceramide + H2O <=> N-Acetyl-D-galactosaminyl-(N-acetylneuraminyl)-D-galactosyl-D-glucosylceramide + D-Galactose (R04633, EC 3.2.1.23). Catalysed by beta-galactosidase: 123205790, 123218125.
N-Acetyl-D-galactosaminyl-(N-acetylneuraminyl)-D-galactosyl-D-glucosylceramide => GM3. N-Acetyl-D-galactosaminyl-(N-acetylneuraminyl)-D-galactosyl-D-glucosylceramide + H2O <=> GM3 + N-Acetyl-D-galactosamine (R04586, EC 3.2.1.52). Catalysed by hexosaminidase: 123196933, 123218114, 123218216, 123218230, 123220851, 123227415, 123227874.
GA1 => GA2. GA1 + H2O <=> GA2 + D-Galactose (R05112, EC 3.2.1.23). Catalysed by beta-galactosidase: 123205790, 123218125.
GA2 => Lactosylceramide. GA2 + H2O <=> Lactosylceramide + N-Acetyl-D-galactosamine (R03492, EC 3.2.1.52). Catalysed by hexosaminidase: 123196933, 123218114, 123218216, 123218230, 123220851, 123227415, 123227874.
D-Glucosylsphingosine => Sphingosine. D-Glucosylsphingosine + H2O <=> D-Glucose + Sphingosine (R13178, EC 3.2.1.45). Catalysed by non-lysosomal glucosylceramidase: 123193279, 123207146, 123211567, 123214751, 123220709, 123228913.

Other genes on the map:
123193548: saposin [K12382]
123201469: saposin [K12382]
123207441: saposin [K12382]

Compounds on the reference map, across all species:
L-Serine; Palmitoyl-CoA; N-Acylsphingosine; Sphingosine; Ethanolamine phosphate; Sphingomyelin; Sphinganine; Sphinganine 1-phosphate; Glucosylceramide; Lactosylceramide; Psychosine; Galactosylceramide; 3-Dehydrosphinganine; Ceramide 1-phosphate; D-Glucosylsphingosine; Globoside; Lactosylceramide sulfate; Sphingosyl-phosphocholine; GM3; alpha-D-Galactosyl-(1->4)-beta-D-galactosyl-(1->4)-beta-D-glucosyl-(1<->1)-ceramide; N-Acetyl-D-galactosaminyl-(N-acetylneuraminyl)-D-galactosyl-D-glucosylceramide; D-Galactosyl-N-acetyl-D-galactosaminyl-(N-acetylneuraminyl)-D-galactosyl-D-glucosylceramide; Ceramide 2-aminoethylphosphonate; Ceramide phosphoethanolamine; Sphingosine 1-phosphate; Sulfatide; Digalactosylceramide; Digalactosylceramide sulfate; GM4; GA2; GA1; Dihydroceramide; Phytosphingosine; Phytoceramide; Gangliotriaosylceramide-II3 sulfate

Modules complete in this genome:
Sphingosine biosynthesis (M00099)
Sphingosine degradation (M00100)
Ceramide biosynthesis (M00094)

Related pathways:
Glycine, serine and threonine metabolism; Glycosphingolipid biosynthesis - lacto and neolacto series; Glycosphingolipid biosynthesis - globo and isoglobo series; Glycosphingolipid biosynthesis - ganglio series
